AGORA2 Haemophilus haemolyticus HK386, a genome-scale metabolic model of Haemophilus haemolyticus HK386: subsystems with one or two reactions
Reactions are grouped by the subsystem they have in other AGORA2 strains.

- 4-hydroxybenzoate + H+ <-> CO2 + Phenol in the cytoplasm. 4 hydroxybenzoate carboxy lyase phenol forming, encoded by WP_032826582.1 or HMPREF1053_RS02305.
- anthranilate + ATP <-> N-Adenylylanthranilate + Diphosphate in the cytoplasm. ATP:anthranilate N-adenylyltransferase, encoded by HMPREF1053_RS05155.
Subsystem: Aminobenzoate degradation

- Apigenin 7-O-beta-D-glucoside + UDP-apiose <-> Apigenin 7-O-[beta-D-apiosyl-(1->2)-beta-D-glucoside] + H+ + UDP in the cytoplasm. UDP-apiose:apigenin 7-O-beta-D-glucoside 2-O-beta-D-apiofuranosyltransferase, encoded by HMPREF1053_RS04080.
Subsystem: Plant polysaccharide degradation

- Acetyl-CoA + cortisol <-> CoA + Hydrocortisone acetate in the cytoplasm. Acetyl-CoA:cortisol O-acetyltransferase, encoded by WP_005646143.1.
- 3beta-hydroxyandrost-5-en-17-one 3-sulfate(1-) + H2O -> 3beta-hydroxyandrost-5-en-17-one + H+ + sulfate in the cytoplasm. Steryl-Sulfatase (EC 3.1.6.2), encoded by HMPREF1053_RS06350.
Subsystem: Steroid metabolism

- Biuret + H2O <-> Allophanate + Ammonium in the cytoplasm. biuret amidohydrolase, encoded by WP_005643992.1 or HMPREF1053_RS08235.
- Biuret + H2O + H+ <-> CO2 + Ammonium + Urea in the cytoplasm. Biuret amidohydrolase, encoded by HMPREF1053_RS08235 or WP_005643992.1.
Subsystem: Atrazine degradation

- (3S)-Citryl-CoA <-> Acetyl-CoA + H+ + Oxaloacetate in the cytoplasm. (3S)-citryl-CoA oxaloacetate-lyase (acetyl-CoA-forming), encoded by HMPREF1053_RS02095.
Subsystem: C5-branched dibasic acid metabolism

- 4-Methylmuconolactone <-> 3-Methylmuconolactone in the cytoplasm. 4-Carboxymethyl-4-methylbut-2-en-1,4-olide methylmutase, encoded by WP_005645493.1.
Subsystem: Toluene degradation

- 2,3-Dimethylmalate <-> Propionate + Pyruvate in the cytoplasm. 2,3-Dimethylmalate pyruvate-lyase, encoded by menB.
- Methylitaconate <-> 2,3-Dimethylmaleate in the cytoplasm. Methylitaconate delta2-delta3-isomerase, encoded by WP_005646598.1.
Subsystem: Nicotine degradation

- alpha,beta-Dihydroxyethyl-ThDP + formaldehyde <-> glycerone + H+ + Thiamine diphosphate in the cytoplasm. alpha,beta-Dihydroxyethyl-TPP:formaldehyde glycolaldehydetransferase, encoded by WP_032826495.1.
- formaldehyde + D-xylulose 5-phosphate(2-) <-> glycerone + Glyceraldehyde 3-phosphate in the cytoplasm. D-Xylulose-5-phosphate:formaldehyde glycolaldehydetransferase, encoded by WP_032826495.1.
Subsystem: Methane metabolism

- Fe2+ + Protoporphyrin -> 2 H+ + Protoheme in the cytoplasm. Ferrochelatase, Cytosol, encoded by HMPREF1053_RS02055.
Subsystem: Heme synthesis

- Farnesyl diphosphate <-> alpha-Farnesene + Diphosphate in the cytoplasm. (2E,6E)-farnesyl-diphosphate diphosphate-lyase(alpha-farnesene-forming), encoded by WP_005646617.1 or HMPREF1053_RS01215.
Subsystem: Squalene and cholesterol synthesis

- D-Galactarate -> 5-Dehydro-4-deoxy-D-glucarate + H2O in the cytoplasm. galactarate dehydratase (EC 4.2.1.42), encoded by WP_005645663.1 or HMPREF1053_RS03925.
- L-gulono-1,4-lactone + H2O <-> L-gulonate + H+ in the cytoplasm. L-Gulono-1,4-lactone lactonohydrolase, encoded by WP_005646001.1.
Subsystem: Ascorbate and aldarate metabolism

- ATP + L-glutamate + tRNA (Glu) -> AMP + L-Glutamyl-tRNA(Glu) + Diphosphate in the cytoplasm. Glutamyl-tRNA synthetase (EC 6.1.1.17), encoded by HMPREF1053_RS07600.
Subsystem: tRNA Charging

- H2O + NAD+ + Ammonium <-> 2 H+ + Hydroxylamine + NADH in the cytoplasm. NADH:hydroxylamine oxidoreductase, encoded by HMPREF1053_RS07700 or WP_005644113.1.
Subsystem: Nitrogen metabolism

- H2O + sphingomyelin betaine -> choline phosphate(1-) + N-acylsphingosine + H+ in the cytoplasm. Sphingomyelin Phosphodiesterase (EC 3.1.4.12), encoded by HMPREF1053_RS07740 or WP_005644164.1.
Subsystem: Sphingolipid metabolism

- Protein serine <-> [Protein]-D-serine in the cytoplasm. [Protein]-L-serine epimerase, encoded by WP_005646392.1 or HMPREF1053_RS02275.
- ATP + Protein histidine -> ADP + H+ + Protein N-pros-phosphohistidine in the cytoplasm. ATP:protein-L-histidine N(pi)-phosphotransferase, encoded by WP_005646616.1 or HMPREF1053_RS01345.
Subsystem: Histone phosphorylation

- cis-2-Methyl-5-isopropylhexa-2,5-dienal + H2O + NAD+ <-> cis-2-Methyl-5-isopropylhexa-2,5-dienoic acid + 2 H+ + NADH in the cytoplasm. cis-2-Methyl-5-isopropylhexa-2,5-dienal dehydrogenase, encoded by HMPREF1053_RS08140 or WP_005644082.1 or WP_005644692.1 or HMPREF1053_RS06390.
- H2O + NAD+ + trans-2-Methyl-5-isopropylhexa-2,5-dienal <-> 2 H+ + NADH + trans-2-Methyl-5-isopropylhexa-2,5-dienoic acid in the cytoplasm. trans-2-Methyl-5-isopropylhexa-2,5-dienal dehydrogenase, encoded by HMPREF1053_RS08140 or WP_005644082.1 or WP_005644692.1 or HMPREF1053_RS06390.
Subsystem: Limonene and pinene degradation

- 2-Methylnaphthalene + Fumarate -> Naphthyl-2-methyl-succinic acid in the cytoplasm. Spore photoproduct lyase (EC 4.1.99.-), encoded by WP_005644556.1.
Subsystem: Naphthalene degradation

- (Z)-Phenylacetaldehyde oxime <-> Benzyl cyanide + H2O in the cytoplasm. (Z)-phenylacetaldehyde-oxime hydro-lyase, encoded by HMPREF1053_RS05630 or WP_005644908.1.
Subsystem: Cyanoamino acid metabolism

- H2O + Diphosphate -> H+ + 2 phosphate in the cytoplasm. Inorganic Diphosphatase (EC 3.6.1.1), encoded by HMPREF1053_RS04960 or DQN30_RS04955.
Subsystem: Oxidative phosphorylation

- ATP + Lipoate <-> lipoyl-AMP(1-) + Diphosphate in the cytoplasm. RE1944 (EC 2.3.1.65), encoded by HMPREF1053_RS00735.
Subsystem: Lipoate metabolism

- ATP + H+ + selenate -> Adenylylselenate + Diphosphate in the cytoplasm. Selenate Adenylyltransferase (EC 2.7.7.4), encoded by WP_005646563.1.
- ATP + H2O + Selenide -> AMP + phosphate + Selenophosphate in the cytoplasm. Selenophosphate Synthase (EC 2.7.9.3), encoded by HMPREF1053_RS01235 or WP_005644184.1.
Subsystem: Selenoamino acid metabolism

- H2O + Hypotaurine + NAD+ <-> H+ + NADH + Taurine in the cytoplasm. Hypotaurine:NAD+ Oxidoreductase, encoded by WP_005645992.1.
- L-arginine + Taurine <-> Ornithine + Taurocyamine in the cytoplasm. L-arginine:taurine amidinotransferase, encoded by HMPREF1053_RS07250 or WP_005626807.1 or HMPREF1053_RS00360.
Subsystem: Taurine and hypotaurine metabolism

- ATP + D-glycerate -> 3-Phospho-D-glycerate + ADP + H+ in the cytoplasm. ATP:(R)-Glycerate 3-Phosphotransferase Ec:2.7.1.31, encoded by WP_005645947.1 or HMPREF1053_RS02880.
Subsystem: Unassigned

- N-[(R)-pantothenoyl]-L-cysteinate + ATP <-> N-((R)-4-Phosphopantothenoyl)-L-cysteine + ADP + H+ in the cytoplasm. ATP:Pantothenate 4-Phosphotransferase (EC 2.7.1.33), encoded by HMPREF1053_RS02460.
Subsystem: CoA catabolism